A KEGG organism pathway
Organism: Candidatus Blochmanniella camponoti (Prokaryotes > Bacteria > Enterobacteria > Blochmanniella)
Projected from a reference pathway through KEGG orthologs, so not all of it need apply to this organism.

Reactions
* D-Glutamate => UDP-N-acetylmuramoyl-L-alanyl-D-glutamate. ATP + UDP-N-acetylmuramoyl-L-alanine + D-Glutamate <=> ADP + Orthophosphate + UDP-N-acetylmuramoyl-L-alanyl-D-glutamate (R02783, EC 6.3.2.9). Catalysed by UDP-N-acetylmuramoylalanine--D-glutamate ligase: murD (M9394_02305).
* L-Glutamate <=> D-Glutamate (R00260, EC 5.1.1.3). Catalysed by glutamate racemase: murI (M9394_01385).
* LL-2,6-Diaminoheptanedioate <=> meso-2,6-Diaminoheptanedioate (R02735, EC 5.1.1.7). Catalysed by diaminopimelate epimerase: dapF (M9394_01295).
* meso-2,6-Diaminoheptanedioate => L-Lysine. meso-2,6-Diaminoheptanedioate <=> L-Lysine + CO2 (R00451, EC 4.1.1.20). Catalysed by diaminopimelate decarboxylase: lysA (M9394_02935).

Name of this pathway: D-Amino acid metabolism - Candidatus Blochmanniella camponoti
KEGG pathway bhb00470
Class: Metabolism > Metabolism of other amino acids
